Organism: Mus musculus
Source: TargetScanHuman 8.0
Method: default predictions from seed matches in 3' UTRs; a lower score predicts stronger repression; sites lie in this species' sequence aligned to the human 3' UTR, and genes are matched by the human symbol

Cumulative weighted context++ score -0.4 or lower (1):
- Cox17 (cytochrome c oxidase assembly protein 17, copper chaperone)

Score from -0.4 to -0.2 (6):
- Bend6 (BEN domain containing 6)
- Irs1 (insulin receptor substrate 1)
- Med6 (mediator complex subunit 6)
- Nacc1 (nucleus accumbens associated 1, BEN and BTB (POZ) domain containing)
- Smndc1 (survival motor neuron domain containing 1)
- Tbx15 (T-box 15)

Score weaker than -0.2, or not scored (110):
- Abi2 (abl interactor 2)
- Apc (APC, WNT signaling pathway regulator)
- Atg2b (autophagy related 2B)
- Atp2b2 (ATPase, Ca++ transporting, plasma membrane 2)
- B3galt1 (UDP-Gal:betaGlcNAc beta 1,3-galactosyltransferase, polypeptide 1)
- B4galnt4 (beta-1,4-N-acetyl-galactosaminyl transferase 4)
- Bbc3 (BCL2 binding component 3)
- Bclaf1 (BCL2-associated transcription factor 1)
- Bloc1s6 (biogenesis of lysosomal organelles complex-1, subunit 6, pallidin)
- Bmp7 (bone morphogenetic protein 7)
- Bmpr2 (bone morphogenetic protein receptor type 2)
- C20orf194
- C22orf29
- C3orf14
- C3orf70
- C6orf223
- C7orf55-LUC7L2
- Cbx6 (chromobox 6)
- Ccnt2 (cyclin T2)
- Cep128 (centrosomal protein 128)
- Cers6 (ceramide synthase 6)
- Chic1 (cysteine-rich hydrophobic domain 1)
- Cnnm2 (cyclin M2)
- Cntnap2 (contactin associated protein-like 2)
- Cybb (cytochrome b-245, beta polypeptide)
- Cyp51 (cytochrome P450, family 51)
- Drosha (drosha, ribonuclease type III)
- Dsc3 (desmocollin 3)
- E2f1 (E2F transcription factor 1)
- Edem3 (ER degradation enhancer, mannosidase alpha-like 3)
- Erbb4 (erb-b2 receptor tyrosine kinase 4)
- Exosc3 (exosome component 3)
- Fam114a1 (family with sequence similarity 114, member A1)
- Fbxo3 (F-box protein 3)
- Fbxo42 (F-box protein 42)
- Foxd3 (forkhead box D3)
- Foxk2 (forkhead box K2)
- Fxr1 (FMR1 autosomal homolog 1)
- Gabrb3 (GABRB3, gamma-aminobutyric acid type A receptor subunit beta 3)
- Gcfc2 (GC-rich sequence DNA binding factor 2)
- Gnaz (guanine nucleotide binding protein, alpha z subunit)
- Igdcc3 (immunoglobulin superfamily, DCC subclass, member 3)
- Inhbb (inhibin beta-B)
- Ipmk (inositol polyphosphate multikinase)
- Itga1 (integrin alpha 1)
- Itga6 (integrin alpha 6)
- Klf12 (Kruppel-like transcription factor 12)
- Kmt5b (lysine methyltransferase 5B)
- Lat (linker for activation of T cells)
- Lin28a (lin-28 homolog A)
- Lpp (LIM domain containing preferred translocation partner in lipoma)
- Lrrfip2 (leucine rich repeat (in FLII) interacting protein 2)
- Lrrtm3 (leucine rich repeat transmembrane neuronal 3)
- Luc7l2 (LUC7-like 2 (S. cerevisiae))
- Med29 (mediator complex subunit 29)
- Mep1a (meprin 1 alpha)
- Mitf (melanogenesis associated transcription factor)
- Mlec (malectin)
- Msx2 (msh homeobox 2)
- Mtcl3 (MTCL family member 3)
- Ncs1 (neuronal calcium sensor 1)
- Nectin3 (nectin cell adhesion molecule 3)
- Nr2c2 (nuclear receptor subfamily 2, group C, member 2)
- Osbpl2 (oxysterol binding protein-like 2)
- Osbpl6 (oxysterol binding protein-like 6)
- Otp (orthopedia homeobox)
- PCDH11Y
- Pde4d (phosphodiesterase 4D, cAMP specific)
- Pik3cb (phosphatidylinositol-4,5-bisphosphate 3-kinase catalytic subunit beta)
- Plcz1 (phospholipase C, zeta 1)
- Plpp3 (phospholipid phosphatase 3)
- Ppp2ca (protein phosphatase 2 (formerly 2A), catalytic subunit, alpha isoform)
- Ppp2r2c (protein phosphatase 2, regulatory subunit B, gamma)
- Prdm4 (PR domain containing 4)
- Rab11fip1 (RAB11 family interacting protein 1 (class I))
- Rab39b (RAB39B, member RAS oncogene family)
- Rad9b (RAD9 checkpoint clamp component B)
- Rc3h1 (RING CCCH (C3H) domains 1)
- Rnf19b (ring finger protein 19B)
- Rnf20 (ring finger protein 20)
- Serpinf2 (serine (or cysteine) peptidase inhibitor, clade F, member 2)
- Setd7 (SET domain containing (lysine methyltransferase) 7)
- Slc24a4 (solute carrier family 24 (sodium/potassium/calcium exchanger), member 4)
- Slc30a5 (solute carrier family 30 (zinc transporter), member 5)
- Slit1 (slit guidance ligand 1)
- Snap25 (synaptosomal-associated protein 25)
- Sox21 (SRY (sex determining region Y)-box 21)
- Spsb4 (splA/ryanodine receptor domain and SOCS box containing 4)
- Stam (signal transducing adaptor molecule (SH3 domain and ITAM motif) 1)
- Sugt1 (SGT1, suppressor of G2 allele of SKP1 (S. cerevisiae))
- Taf1d (TATA-box binding protein associated factor, RNA polymerase I, D)
- Tgfa (transforming growth factor alpha)
- Timm8a1 (translocase of inner mitochondrial membrane 8A1)
- Tprg1 (transformation related protein 63 regulated 1)
- Trpv3 (transient receptor potential cation channel, subfamily V, member 3)
- Ube2n (ubiquitin-conjugating enzyme E2N)
- Usp47 (ubiquitin specific peptidase 47)
- Vcan (versican)
- Vgll3 (vestigial like family member 3)
- Vldlr (very low density lipoprotein receptor)
- Vmp1 (vacuole membrane protein 1)
- Wdr41 (WD repeat domain 41)
- Zbtb10 (zinc finger and BTB domain containing 10)
- Zcchc14 (zinc finger, CCHC domain containing 14)
- Zfhx2 (zinc finger homeobox 2)
- Zfp37 (zinc finger protein 37)
- Zfp516 (zinc finger protein 516)
- Zfp654 (zinc finger protein 654)
- Zfp704 (zinc finger protein 704)
- ZNF804B

microRNA family: miR-1298-5p (seed UCAUUCG)
Members: mmu-miR-1298-5p UUCAUUCGGCUGUCCAGAUGUA
